D-ribose degradation in Acetobacter persici

Class: Carbohydrate metabolism. Proteins placed by automatic annotation (unreviewed entries).

Sub-pathway: D-ribose 5-phosphate from beta-D-ribopyranose
Step 2 of 2: ribokinase (EC 2.7.1.15). Genes: rbsK (DmAi_08160, A0A6V8I6U0)
  D-ribose + ATP = D-ribose 5-phosphate + ADP + H(+) [RHEA:13697]
